Phosphatidylcholine biosynthesis in Frieseomelitta varia

Class: Phospholipid metabolism. Proteins placed by automatic annotation (unreviewed entries).

Other members. Genes: E2986_00724 (A0A833S2B2)
